Pathway: Carbon fixation in photosynthetic organisms - Faucicola osloensis
KEGG pathway mos00710
Organism: Faucicola osloensis (Prokaryotes > Bacteria > other Gammaproteobacteria > Faucicola)
The steps and any description are KEGG's general ones. This genome's genes are matched to them by orthology.
Class: Metabolism > Energy metabolism

## CAM (Crassulacean acid metabolism), dark (module M00168, complete in this genome)
Step 1: Phosphoenolpyruvate + CO2 => Oxaloacetate. Orthophosphate + Oxaloacetate <=> H2O + Phosphoenolpyruvate + CO2 (R00345, EC 4.1.1.31). Catalysed by phosphoenolpyruvate carboxylase: AXE82_00480.
Step 2: Oxaloacetate => (S)-Malate. (S)-Malate + NAD+ <=> Oxaloacetate + NADH + H+ (R00342, EC 1.1.1.37). Catalysed by malate dehydrogenase: AXE82_03975.

## Reductive pentose phosphate cycle (Calvin cycle) (module M00165, partly present)
Step 1: CO2 + D-Ribulose 1,5-bisphosphate => 3-Phospho-D-glycerate. Reaction R00024. No gene is listed for this step.
Step 2: 3-Phospho-D-glycerate => 3-Phospho-D-glyceroyl phosphate. ATP + 3-Phospho-D-glycerate <=> ADP + 3-Phospho-D-glyceroyl phosphate (R01512, EC 2.7.2.3). Catalysed by phosphoglycerate kinase: AXE82_01000.
Step 3: 3-Phospho-D-glyceroyl phosphate => D-Glyceraldehyde 3-phosphate. D-Glyceraldehyde 3-phosphate + Orthophosphate + NAD+ <=> 3-Phospho-D-glyceroyl phosphate + NADH + H+ (R01061, EC 1.2.1.12). Catalysed by glyceraldehyde 3-phosphate dehydrogenase (phosphorylating): AXE82_00380, AXE82_02715.
Step 4: D-Glyceraldehyde 3-phosphate <=> Glycerone phosphate (R01015, EC 5.3.1.1). Catalysed by triosephosphate isomerase (TIM): AXE82_05690.
Step 5: D-Glyceraldehyde 3-phosphate + Glycerone phosphate => D-Fructose 1,6-bisphosphate. D-Fructose 1,6-bisphosphate <=> Glycerone phosphate + D-Glyceraldehyde 3-phosphate (R01068, EC 4.1.2.13). Catalysed by fructose-bisphosphate aldolase, class II: AXE82_01010.
Step 6: D-Fructose 1,6-bisphosphate => D-Fructose 6-phosphate. D-Fructose 1,6-bisphosphate + H2O <=> D-Fructose 6-phosphate + Orthophosphate (R00762, EC 3.1.3.11). Catalysed by fructose-1,6-bisphosphatase I: AXE82_00555.
Step 7: D-Fructose 6-phosphate + D-Glyceraldehyde 3-phosphate <=> D-Erythrose 4-phosphate + D-Xylulose 5-phosphate (R01067, EC 2.2.1.1). Catalysed by transketolase: AXE82_00970.
Step 8: D-Erythrose 4-phosphate + Glycerone phosphate => Sedoheptulose 1,7-bisphosphate. Sedoheptulose 1,7-bisphosphate <=> Glycerone phosphate + D-Erythrose 4-phosphate (R01829, EC 4.1.2.13). Catalysed by fructose-bisphosphate aldolase, class II: AXE82_01010.
Step 9: From the product of step 7: D-Erythrose 4-phosphate + D-Fructose 6-phosphate => Sedoheptulose 7-phosphate + D-Glyceraldehyde 3-phosphate. Sedoheptulose 7-phosphate + D-Glyceraldehyde 3-phosphate <=> D-Erythrose 4-phosphate + D-Fructose 6-phosphate (R08575, EC 2.2.1.2). Catalysed by transaldolase: AXE82_01265.
Step 10: From the product of step 8: Sedoheptulose 1,7-bisphosphate => Sedoheptulose 7-phosphate. Reaction R01845. No gene is listed for this step.
Step 11: Sedoheptulose 7-phosphate + D-Glyceraldehyde 3-phosphate <=> D-Ribose 5-phosphate + D-Xylulose 5-phosphate (R01641, EC 2.2.1.1). Catalysed by transketolase: AXE82_00970.
Step 12: D-Ribose 5-phosphate <=> D-Ribulose 5-phosphate (R01056, EC 5.3.1.6). Catalysed by ribose 5-phosphate isomerase A: AXE82_00295.
Step 13: From the product of step 11: D-Xylulose 5-phosphate => D-Ribulose 5-phosphate. D-Ribulose 5-phosphate <=> D-Xylulose 5-phosphate (R01529, EC 5.1.3.1). Catalysed by ribulose-phosphate 3-epimerase: AXE82_10070.
Step 14: D-Ribulose 5-phosphate => D-Ribulose 1,5-bisphosphate. Reaction R01523. No gene is listed for this step.

## Further reactions
(S)-Malate <=> Pyruvate + CO2. (S)-Malate + NADP+ <=> Pyruvate + CO2 + NADPH + H+ (R00216, EC 1.1.1.40). Catalysed by malate dehydrogenase (oxaloacetate-decarboxylating)(NADP+): AXE82_01040.

## Modules complete in this genome
CAM (Crassulacean acid metabolism), dark (M00168)
